A KEGG organism pathway
Organism: Vitreoscilla sp. C1 (Prokaryotes > Bacteria > Betaproteobacteria > Vitreoscilla)
Genes are placed on KEGG's reference pathway by orthology. The organism may not use every step.

Reaction sequence 1 (genes listed for only part of it)
Step 1: Palmitoyl-CoA => trans-Hexadec-2-enoyl-CoA. Palmitoyl-CoA + FAD <=> trans-Hexadec-2-enoyl-CoA + FADH2 (R01279, EC 1.3.8.8, 1.3.99.-). Catalysed by long-chain-acyl-CoA dehydrogenase: ADP71_15830; acyl-CoA dehydrogenase: ADP71_01290.
Step 2: trans-Hexadec-2-enoyl-CoA <=> (S)-3-Hydroxyhexadecanoyl-CoA. Reaction R04738. No gene is listed for this step.
Step 3: (S)-3-Hydroxyhexadecanoyl-CoA <=> 3-Oxopalmitoyl-CoA. (S)-3-Hydroxyhexadecanoyl-CoA + NAD+ <=> 3-Oxopalmitoyl-CoA + NADH + H+ (R04737, EC 1.1.1.35). Catalysed by 3-hydroxyacyl-CoA dehydrogenase: ADP71_01310.
Step 4: 3-Oxopalmitoyl-CoA <=> Tetradecanoyl-CoA + Acetyl-CoA. Tetradecanoyl-CoA + Acetyl-CoA <=> CoA + 3-Oxopalmitoyl-CoA (R03991, EC 2.3.1.16). Catalysed by acetyl-CoA acyltransferase: ADP71_01320.
Step 5: Tetradecanoyl-CoA => trans-Tetradec-2-enoyl-CoA. Tetradecanoyl-CoA + FAD <=> trans-Tetradec-2-enoyl-CoA + FADH2 (R03990, EC 1.3.8.8, 1.3.99.-). Catalysed by long-chain-acyl-CoA dehydrogenase: ADP71_15830; acyl-CoA dehydrogenase: ADP71_01290.
Step 6: trans-Tetradec-2-enoyl-CoA <=> (S)-3-Hydroxytetradecanoyl-CoA. Reaction R04740. No gene is listed for this step.
Step 7: (S)-3-Hydroxytetradecanoyl-CoA <=> 3-Oxotetradecanoyl-CoA. (S)-3-Hydroxytetradecanoyl-CoA + NAD+ <=> 3-Oxotetradecanoyl-CoA + NADH (R04739, EC 1.1.1.35). Catalysed by 3-hydroxyacyl-CoA dehydrogenase: ADP71_01310.
Step 8: 3-Oxotetradecanoyl-CoA <=> Lauroyl-CoA + Acetyl-CoA. Lauroyl-CoA + Acetyl-CoA <=> CoA + 3-Oxotetradecanoyl-CoA (R03858, EC 2.3.1.16). Catalysed by acetyl-CoA acyltransferase: ADP71_01320.
Step 9: Lauroyl-CoA => 2-trans-Dodecenoyl-CoA. Lauroyl-CoA + FAD <=> 2-trans-Dodecenoyl-CoA + FADH2 (R03857, EC 1.3.8.8, 1.3.99.-). Catalysed by long-chain-acyl-CoA dehydrogenase: ADP71_15830; acyl-CoA dehydrogenase: ADP71_01290.
Step 10: 2-trans-Dodecenoyl-CoA <=> (S)-3-Hydroxydodecanoyl-CoA. Reaction R04170. No gene is listed for this step.
Step 11: (S)-3-Hydroxydodecanoyl-CoA <=> 3-Oxododecanoyl-CoA. (S)-3-Hydroxydodecanoyl-CoA + NAD+ <=> 3-Oxododecanoyl-CoA + NADH + H+ (R04741, EC 1.1.1.35). Catalysed by 3-hydroxyacyl-CoA dehydrogenase: ADP71_01310.
Step 12: 3-Oxododecanoyl-CoA <=> Decanoyl-CoA + Acetyl-CoA. Decanoyl-CoA + Acetyl-CoA <=> CoA + 3-Oxododecanoyl-CoA (R04742, EC 2.3.1.16). Catalysed by acetyl-CoA acyltransferase: ADP71_01320.
Step 13: Decanoyl-CoA => trans-Dec-2-enoyl-CoA. Decanoyl-CoA + FAD <=> trans-Dec-2-enoyl-CoA + FADH2 (R04754, EC 1.3.8.8, 1.3.99.-). Catalysed by long-chain-acyl-CoA dehydrogenase: ADP71_15830; acyl-CoA dehydrogenase: ADP71_01290.
Step 14: trans-Dec-2-enoyl-CoA <=> (S)-Hydroxydecanoyl-CoA. Reaction R04744. No gene is listed for this step.
Step 15: (S)-Hydroxydecanoyl-CoA <=> 3-Oxodecanoyl-CoA. (S)-Hydroxydecanoyl-CoA + NAD+ <=> 3-Oxodecanoyl-CoA + NADH + H+ (R04743, EC 1.1.1.35). Catalysed by 3-hydroxyacyl-CoA dehydrogenase: ADP71_01310.
Step 16: 3-Oxodecanoyl-CoA <=> Octanoyl-CoA + Acetyl-CoA. Octanoyl-CoA + Acetyl-CoA <=> CoA + 3-Oxodecanoyl-CoA (R03778, EC 2.3.1.16). Catalysed by acetyl-CoA acyltransferase: ADP71_01320.
Step 17: Octanoyl-CoA => trans-Oct-2-enoyl-CoA. Octanoyl-CoA + FAD <=> trans-Oct-2-enoyl-CoA + FADH2 (R03777, EC 1.3.8.8, 1.3.99.-). Catalysed by long-chain-acyl-CoA dehydrogenase: ADP71_15830; acyl-CoA dehydrogenase: ADP71_01290.
Step 18: trans-Oct-2-enoyl-CoA <=> (S)-3-Hydroxyoctanoyl-CoA. Reaction R04746. No gene is listed for this step.
Step 19: (S)-3-Hydroxyoctanoyl-CoA <=> 3-Oxooctanoyl-CoA. (S)-3-Hydroxyoctanoyl-CoA + NAD+ <=> 3-Oxooctanoyl-CoA + NADH + H+ (R04745, EC 1.1.1.35). Catalysed by 3-hydroxyacyl-CoA dehydrogenase: ADP71_01310.
Step 20: 3-Oxooctanoyl-CoA <=> Hexanoyl-CoA + Acetyl-CoA. Hexanoyl-CoA + Acetyl-CoA <=> CoA + 3-Oxooctanoyl-CoA (R04747, EC 2.3.1.16). Catalysed by acetyl-CoA acyltransferase: ADP71_01320.
Step 21: Hexanoyl-CoA => trans-Hex-2-enoyl-CoA. Hexanoyl-CoA + FAD <=> trans-Hex-2-enoyl-CoA + FADH2 (R04751, EC 1.3.8.8, 1.3.99.-). Catalysed by long-chain-acyl-CoA dehydrogenase: ADP71_15830; acyl-CoA dehydrogenase: ADP71_01290.
Step 22: trans-Hex-2-enoyl-CoA <=> (S)-Hydroxyhexanoyl-CoA. Reaction R04749. No gene is listed for this step.
Step 23: (S)-Hydroxyhexanoyl-CoA <=> 3-Oxohexanoyl-CoA. (S)-Hydroxyhexanoyl-CoA + NAD+ <=> 3-Oxohexanoyl-CoA + NADH + H+ (R04748, EC 1.1.1.35). Catalysed by 3-hydroxyacyl-CoA dehydrogenase: ADP71_01310.
Step 24: 3-Oxohexanoyl-CoA <=> Butanoyl-CoA + Acetyl-CoA. Acetyl-CoA + Butanoyl-CoA <=> CoA + 3-Oxohexanoyl-CoA (R01177, EC 2.3.1.16, 2.3.1.9). Catalysed by acetyl-CoA C-acetyltransferase: ADP71_12340; acetyl-CoA acyltransferase: ADP71_01320.
Step 25: Butanoyl-CoA => Crotonoyl-CoA. Butanoyl-CoA + FAD <=> FADH2 + Crotonoyl-CoA (R01175, EC 1.3.99.-). Catalysed by acyl-CoA dehydrogenase: ADP71_01290.
Step 26: Crotonoyl-CoA <=> (S)-3-Hydroxybutanoyl-CoA. Reaction R03026. No gene is listed for this step.
Step 27: (S)-3-Hydroxybutanoyl-CoA <=> Acetoacetyl-CoA. (S)-3-Hydroxybutanoyl-CoA + NAD+ <=> Acetoacetyl-CoA + NADH + H+ (R01975, EC 1.1.1.35). Catalysed by 3-hydroxyacyl-CoA dehydrogenase: ADP71_01310.
Step 28: Acetoacetyl-CoA <=> Acetyl-CoA. 2 Acetyl-CoA <=> CoA + Acetoacetyl-CoA (R00238, EC 2.3.1.16, 2.3.1.9). Catalysed by acetyl-CoA C-acetyltransferase: ADP71_12340; acetyl-CoA acyltransferase: ADP71_01320.

Further reactions
  Hexadecanoic acid <=> Palmitoyl-CoA. ATP + Hexadecanoic acid + CoA <=> AMP + Palmitoyl-CoA + Diphosphate (R01280, EC 6.2.1.3). Catalysed by long-chain-fatty-acid---CoA ligase: ADP71_03990.
  Glutaryl-CoA => Crotonoyl-CoA. Glutaryl-CoA + FAD <=> FADH2 + Crotonoyl-CoA + CO2 (R02487, EC 1.3.8.6). Catalysed by glutaryl-CoA dehydrogenase: ADP71_19730.
  Primary alcohol <=> Aldehyde. Primary alcohol + NAD+ <=> Aldehyde + NADH + H+ (R00623, EC 1.1.1.1). Catalysed by S-(hydroxymethyl)glutathione dehydrogenase / alcohol dehydrogenase: ADP71_18850.
  Aldehyde <=> Fatty acid. Aldehyde + NAD+ + H2O <=> Fatty acid + NADH + H+ (R00631, EC 1.2.1.3). Catalysed by aldehyde dehydrogenase (NAD+): ADP71_03820.

This pathway is Fatty acid degradation - Vitreoscilla sp. C1.
KEGG pathway vit00071
Class: Metabolism > Lipid metabolism

Modules complete in this genome
  beta-Oxidation, acyl-CoA synthesis (M00086)
